Organism: Sphingomonas prati. Proteins placed by automatic annotation (unreviewed entries).

Sub-pathway: chorismate from D-erythrose 4-phosphate and phosphoenolpyruvate
Step 2 of 7: 3-dehydroquinate synthase (EC 4.2.3.4). Genes: aroB (FHS99_001995, A0A7W9BSW3)
  7-phospho-2-dehydro-3-deoxy-D-arabino-heptonate = 3-dehydroquinate + phosphate [RHEA:21968]
Step 3 of 7: 3-dehydroquinate dehydratase (EC 4.2.1.10). Genes: aroQ (FHS99_000219, A0A7W9BQI2)
  3-dehydroquinate = 3-dehydroshikimate + H2O [RHEA:21096]
Step 4 of 7: shikimate dehydrogenase (NADP(+)) (EC 1.1.1.25). Genes: aroE (FHS99_001314, A0A7W9F113)
  shikimate + NADP(+) = 3-dehydroshikimate + NADPH + H(+) [RHEA:17737]
Step 5 of 7: shikimate kinase (EC 2.7.1.71). Genes: aroK (FHS99_001996, A0A7W9F1Q5)
  shikimate + ATP = 3-phosphoshikimate + ADP + H(+) [RHEA:13121]
Step 6 of 7: 3-phosphoshikimate 1-carboxyvinyltransferase (EC 2.5.1.19). Genes: aroA (FHS99_001650, A0A7W9BS63)
  3-phosphoshikimate + phosphoenolpyruvate = 5-O-(1-carboxyvinyl)-3-phosphoshikimate + phosphate [RHEA:21256]
Step 7 of 7: chorismate synthase (EC 4.2.3.5). Genes: aroC (FHS99_002258, A0A7W9BTC7)
  5-O-(1-carboxyvinyl)-3-phosphoshikimate = chorismate + phosphate [RHEA:21020]

Pathway: chorismate biosynthesis (metabolic intermediate biosynthesis) in Sphingomonas prati.
